L-methionine biosynthesis via de novo pathway in Algoriphagus yeomjeoni

Class: Amino-acid biosynthesis. Proteins placed by automatic annotation (unreviewed entries).

Sub-pathway: L-homocysteine from O-succinyl-L-homoserine
Step 1 of 1. Genes: metZ (LV83_01285, A0A327PIG0)
  O-succinyl-L-homoserine + hydrogen sulfide = L-homocysteine + succinate [RHEA:27826]

Sub-pathway: L-homoserine from L-aspartate
Step 1 of 3: aspartate kinase (EC 2.7.2.4). Genes: LV83_01998 (A0A327PJX6), LV83_00540 (A0A327PT85)
  L-aspartate + ATP = 4-phospho-L-aspartate + ADP [RHEA:23776]
Step 1 of 3: aspartate kinase (EC 2.7.2.4); homoserine dehydrogenase (EC 1.1.1.3). Genes: LV83_01986 (A0A327PFG9)
  L-aspartate + ATP = 4-phospho-L-aspartate + ADP [RHEA:23776]
  L-homoserine + NAD(+) = L-aspartate 4-semialdehyde + NADH + H(+) [RHEA:15757]
  L-homoserine + NADP(+) = L-aspartate 4-semialdehyde + NADPH + H(+) [RHEA:15761]
Step 2 of 3: aspartate-semialdehyde dehydrogenase (EC 1.2.1.11). Genes: asd (LV83_01906, A0A327PJP8)
  L-aspartate 4-semialdehyde + phosphate + NADP(+) = 4-phospho-L-aspartate + NADPH + H(+) [RHEA:24284]

Sub-pathway: L-methionine from L-homocysteine (MetH route)
Step 1 of 1: methionine synthase (EC 2.1.1.13). Genes: LV83_03783 (A0A327NY73)
  (6S)-5-methyl-5,6,7,8-tetrahydrofolate + L-homocysteine = (6S)-5,6,7,8-tetrahydrofolate + L-methionine [RHEA:11172]

Sub-pathway: O-acetyl-L-homoserine from L-homoserine
Step 1 of 1: homoserine O-acetyltransferase (EC 2.3.1.31). Genes: metXA (LV83_01537, A0A327PI90)
  L-homoserine + acetyl-CoA = O-acetyl-L-homoserine + CoA [RHEA:13701]
